Coenzyme F0 biosynthesis in Parahaliea aestuarii

Class: Cofactor biosynthesis. Proteins placed by automatic annotation (unreviewed entries).

Member: 5-amino-6-(D-ribitylamino)uracil--L-tyrosine 4-hydroxyphenyl transferase (EC 2.5.1.147); 7,8-didemethyl-8-hydroxy-5-deazariboflavin synthase (EC 4.3.1.32). Genes: cofH (FVW59_09715, A0A5C8ZSK7)
  5-amino-6-(D-ribitylamino)uracil + L-tyrosine + S-adenosyl-L-methionine = 5-amino-5-(4-hydroxybenzyl)-6-(D-ribitylimino)-5,6-dihydrouracil + 2-iminoacetate + 5'-deoxyadenosine + L-methionine + H(+) [RHEA:55200]
  5-amino-5-(4-hydroxybenzyl)-6-(D-ribitylimino)-5,6-dihydrouracil + S-adenosyl-L-methionine = 7,8-didemethyl-8-hydroxy-5-deazariboflavin + 5'-deoxyadenosine + L-methionine + NH4(+) + H(+) [RHEA:55204]
